Organism: Mus musculus (translated from human by orthology)

Regulation collected from pathway and interaction resources:
1. Ar (Androgen receptor) regulates transcription of [this gene product] [HTRIdb; PMID 20610535]

Target: Stoml1
Identifier: A0A0B4J1F1